MapMan bin: Redox homeostasis > ascorbate-based redox regulation > ascorbate metabolism > L-gulose and D-gluconorate biosynthesis pathways
Species: Musa acuminata
Database: MapMan bin assignment (PLAZA 5.0)
Identifier: 10.5.6.2
Parent bin: Redox homeostasis > ascorbate-based redox regulation > ascorbate metabolism
Child terms with annotated genes: Redox homeostasis > ascorbate-based redox regulation > ascorbate metabolism > L-gulose and D-gluconorate biosynthesis pathways > L-gulono-1,4-lactone oxidase (GULLO) (7)

Redox homeostasis > ascorbate-based redox regulation > ascorbate metabolism > L-gulose and D-gluconorate biosynthesis pathways > L-gulono-1,4-lactone oxidase (GULLO) (7):
Ma02_g10580, Ma04_g04820, Ma02_g10590, Ma02_g10550, Ma02_g10560, Ma04_g10500, Ma02_g10570
